One subsystem of EMBL GEMs Mycobacterium holsaticum M7, a genome-scale metabolic model of Mycobacterium holsaticum M7: 6 reactions and 4 genes.
The model file names no subsystems; reactions are grouped by the subsystem or pathway that their identifiers have in BiGG, VMH, KEGG or MetaCyc, so a group may be only a fragment of its pathway.

reaction | equation | compartment | EC | gene rule | PMID
Acyl Carrier Protein Synthase | CoA + H2O → 2 H+ + Pantetheine 4'-phosphate + Adenosine 3',5'-bisphosphate | cytosol | 3.6.1.- | WP_069405265.1 | -
Hydroxymethylpyrimidine kinase (CTP) | 4-Amino-5-hydroxymethyl-2-methylpyrimidine + CTP → 4-Amino-2-methyl-5-phosphomethylpyrimidine + CDP + H+ | cytosol | - | WP_069404212.1 | -
Hydroxymethylpyrimidine kinase (UTP) | 4-Amino-5-hydroxymethyl-2-methylpyrimidine + UTP → 4-Amino-2-methyl-5-phosphomethylpyrimidine + H+ + UDP | cytosol | - | WP_069404212.1 | -
Hydroxymethylpyrimidine kinase (GTP) | 4-Amino-5-hydroxymethyl-2-methylpyrimidine + GTP → 4-Amino-2-methyl-5-phosphomethylpyrimidine + GDP + H+ | cytosol | - | WP_069404212.1 | -
2C-methyl-D-erythritol 2,4 cyclodiphosphate dehydratase | 2-C-methyl-D-erythritol 2,4-cyclodiphosphate + H+ + Ferredoxin (reduced form 4:2) → 1-hydroxy-2-methyl-2-(E)-butenyl 4-diphosphate + H2O + Ferredoxin (oxidized form 4:2) | cytosol | - | WP_069405620.1 | -
Phosphopantothenate-cysteine ligase | D-4'-Phosphopantothenate + CTP + L-Cysteine → N-((R)-4-Phosphopantothenoyl)-L-cysteine + CDP + H+ + Phosphate | cytosol | 6.3.2.5 | WP_069406341.1 | -

Genes: WP_069405265.1, WP_069404212.1, WP_069405620.1, WP_069406341.1

Subsystem: Vitamins and Cofactor Biosynthesis